One subsystem of ccrgem Chondrus 1.3, a genome-scale metabolic model of Chondrus crispus: 3 reactions and 3 genes.

reaction | equation | compartment | EC | gene rule | PMID
S-Adenosyl-L-methionine:8-amino-7-oxononanoate aminotransferase | 8-amino-7-oxononanoate + S-adenosyl-L-methionine ⇌ S-adenosyl-4-methylthio-2-oxobutanoate + 7,8-diaminopelargonate | cytosol | - | CHC_T00002287001_1 | -
7,8-Diaminononanoate:carbon-dioxide cyclo-ligase | 7,8-diaminopelargonate + ATP + CO2 → 3 H+ + dethiobiotin + ADP + phosphate | cytosol | - | CHC_T00002287001_1 | -
biotin synthetase | 2 S-adenosyl-L-methionine + dethiobiotin + a sulfurated + 2 a reduced [2Fe-2S] ferredoxin → 2 an oxidized [2Fe-2S] ferredoxin + biotin + 2 L-methionine + an unsulfurated + 2 5'-deoxyadenosine | cytosol | - | (CHC_T00009361001_1) or (CHC_T00009361001) | -

Genes: CHC_T00002287001_1, CHC_T00009361001_1, CHC_T00009361001

Subsystem: biotin biosynthesis from 8-amino-7-oxononanoate I